# Fatty acid biosynthesis - Gulosibacter sediminis
KEGG pathway gsd00061
Organism: Gulosibacter sediminis (Prokaryotes > Bacteria > Actinomycetota > Gulosibacter)
Derived from the reference map by orthology, which does not show that the pathway is active here.
Class: Metabolism > Lipid metabolism

## Fatty acid biosynthesis, initiation (module M00082, partly present)
(1) Acetyl-CoA <=> Malonyl-CoA. ATP + Acetyl-CoA + HCO3- <=> ADP + Orthophosphate + Malonyl-CoA (R00742, EC 6.4.1.2). Catalysed by acetyl-CoA/propionyl-CoA/long-chain acyl-CoA carboxylase, biotin carboxylase, biotin carboxyl carrier protein: M3M28_10205, M3M28_10315.
(2) Malonyl-CoA => Malonyl-[acyl-carrier protein]. Malonyl-CoA + Acyl-carrier protein <=> CoA + Malonyl-[acyl-carrier protein] (R01626, EC 2.3.1.39). Catalysed by [acyl-carrier-protein] S-malonyltransferase: M3M28_06015.
(3) From the substrate of step 1: Acetyl-CoA => Acetyl-[acyl-carrier protein]. Reaction R01624. No gene is listed for this step.
(4) Acetyl-[acyl-carrier protein] + Malonyl-[acyl-carrier protein] => Acetoacetyl-[acp]. Acetyl-[acyl-carrier protein] + Malonyl-[acyl-carrier protein] <=> Acetoacetyl-[acp] + CO2 + Acyl-carrier protein (R04355, EC 2.3.1.179). Catalysed by 3-oxoacyl-[acyl-carrier-protein] synthase II: M3M28_06000, M3M28_08705.
  Alternative to steps 3-4: Acetyl-CoA + Malonyl-[acyl-carrier protein] => Acetoacetyl-[acp]. Acetyl-CoA + Malonyl-[acyl-carrier protein] <=> Acetoacetyl-[acp] + CoA + CO2 (R10707, EC 2.3.1.180). Catalysed by 3-oxoacyl-[acyl-carrier-protein] synthase III: M3M28_06010.

## Further reactions
  Acetoacetyl-[acp] <=> (3R)-3-Hydroxybutanoyl-[acyl-carrier protein]. (3R)-3-Hydroxybutanoyl-[acyl-carrier protein] + NADP+ <=> Acetoacetyl-[acp] + NADPH + H+ (R04533, EC 1.1.1.100). Catalysed by 3-oxoacyl-[acyl-carrier protein] reductase: M3M28_06435, M3M28_09365, M3M28_01685.
  Butyryl-[acp] + Malonyl-[acyl-carrier protein] => 3-Oxohexanoyl-[acp]. Butyryl-[acp] + Malonyl-[acyl-carrier protein] <=> 3-Oxohexanoyl-[acp] + CO2 + Acyl-carrier protein (R04952, EC 2.3.1.179). Catalysed by 3-oxoacyl-[acyl-carrier-protein] synthase II: M3M28_06000, M3M28_08705.
  3-Oxohexanoyl-[acp] <=> (3R)-3-Hydroxyhexanoyl-[acyl-carrier protein]. (3R)-3-Hydroxyhexanoyl-[acyl-carrier protein] + NADP+ <=> 3-Oxohexanoyl-[acp] + NADPH + H+ (R04953, EC 1.1.1.100). Catalysed by 3-oxoacyl-[acyl-carrier protein] reductase: M3M28_06435, M3M28_09365, M3M28_01685.
  Hexanoyl-[acp] + Malonyl-[acyl-carrier protein] => 3-Oxooctanoyl-[acp]. Hexanoyl-[acp] + Malonyl-[acyl-carrier protein] <=> 3-Oxooctanoyl-[acp] + CO2 + Acyl-carrier protein (R04957, EC 2.3.1.179). Catalysed by 3-oxoacyl-[acyl-carrier-protein] synthase II: M3M28_06000, M3M28_08705.
  3-Oxooctanoyl-[acp] <=> (3R)-3-Hydroxyoctanoyl-[acyl-carrier protein]. (3R)-3-Hydroxyoctanoyl-[acyl-carrier protein] + NADP+ <=> 3-Oxooctanoyl-[acp] + NADPH + H+ (R04536, EC 1.1.1.100). Catalysed by 3-oxoacyl-[acyl-carrier protein] reductase: M3M28_06435, M3M28_09365, M3M28_01685.
  Octanoyl-[acp] + Malonyl-[acyl-carrier protein] => 3-Oxodecanoyl-[acp]. Octanoyl-[acp] + Malonyl-[acyl-carrier protein] <=> 3-Oxodecanoyl-[acp] + CO2 + Acyl-carrier protein (R04960, EC 2.3.1.179). Catalysed by 3-oxoacyl-[acyl-carrier-protein] synthase II: M3M28_06000, M3M28_08705.
  3-Oxodecanoyl-[acp] <=> (3R)-3-Hydroxydecanoyl-[acyl-carrier protein]. (3R)-3-Hydroxydecanoyl-[acyl-carrier protein] + NADP+ <=> 3-Oxodecanoyl-[acp] + NADPH (R04534, EC 1.1.1.100). Catalysed by 3-oxoacyl-[acyl-carrier protein] reductase: M3M28_06435, M3M28_09365, M3M28_01685.
  Decanoyl-[acp] + Malonyl-[acyl-carrier protein] => 3-Oxododecanoyl-[acp]. Decanoyl-[acp] + Malonyl-[acyl-carrier protein] <=> 3-Oxododecanoyl-[acp] + CO2 + Acyl-carrier protein (R04963, EC 2.3.1.179). Catalysed by 3-oxoacyl-[acyl-carrier-protein] synthase II: M3M28_06000, M3M28_08705.
  3-Oxododecanoyl-[acp] <=> (3R)-3-Hydroxydodecanoyl-[acyl-carrier protein]. (3R)-3-Hydroxydodecanoyl-[acyl-carrier protein] + NADP+ <=> 3-Oxododecanoyl-[acp] + NADPH + H+ (R04964, EC 1.1.1.100). Catalysed by 3-oxoacyl-[acyl-carrier protein] reductase: M3M28_06435, M3M28_09365, M3M28_01685.
  Dodecanoyl-[acyl-carrier protein] + Malonyl-[acyl-carrier protein] => 3-Oxotetradecanoyl-[acp]. Dodecanoyl-[acyl-carrier protein] + Malonyl-[acyl-carrier protein] <=> 3-Oxotetradecanoyl-[acp] + CO2 + Acyl-carrier protein (R04726, EC 2.3.1.179). Catalysed by 3-oxoacyl-[acyl-carrier-protein] synthase II: M3M28_06000, M3M28_08705.
  3-Oxotetradecanoyl-[acp] <=> (3R)-3-Hydroxytetradecanoyl-[acyl-carrier protein]. (3R)-3-Hydroxytetradecanoyl-[acyl-carrier protein] + NADP+ <=> 3-Oxotetradecanoyl-[acp] + NADPH + H+ (R04566, EC 1.1.1.100). Catalysed by 3-oxoacyl-[acyl-carrier protein] reductase: M3M28_06435, M3M28_09365, M3M28_01685.
  Tetradecanoyl-[acp] + Malonyl-[acyl-carrier protein] => 3-Oxohexadecanoyl-[acp]. Tetradecanoyl-[acp] + Malonyl-[acyl-carrier protein] <=> 3-Oxohexadecanoyl-[acp] + CO2 + Acyl-carrier protein (R04968, EC 2.3.1.179). Catalysed by 3-oxoacyl-[acyl-carrier-protein] synthase II: M3M28_06000, M3M28_08705.
  3-Oxohexadecanoyl-[acp] <=> (3R)-3-Hydroxypalmitoyl-[acyl-carrier protein]. (3R)-3-Hydroxypalmitoyl-[acyl-carrier protein] + NADP+ <=> 3-Oxohexadecanoyl-[acp] + NADPH + H+ (R04543, EC 1.1.1.100). Catalysed by 3-oxoacyl-[acyl-carrier protein] reductase: M3M28_06435, M3M28_09365, M3M28_01685.
  Hexadecanoic acid => Palmitoyl-CoA. ATP + Hexadecanoic acid + CoA <=> AMP + Palmitoyl-CoA + Diphosphate (R01280, EC 6.2.1.3). Catalysed by long-chain-fatty-acid---CoA ligase: M3M28_04705, M3M28_07455, M3M28_02950.
  Acyl-[acyl-carrier protein] + Malonyl-[acyl-carrier protein] => 3-Oxoacyl-[acyl-carrier protein]. Acyl-[acyl-carrier protein] + Malonyl-[acyl-carrier protein] <=> 3-Oxoacyl-[acyl-carrier protein] + CO2 + Acyl-carrier protein (R02768, EC 2.3.1.179). Catalysed by 3-oxoacyl-[acyl-carrier-protein] synthase II: M3M28_06000, M3M28_08705.
  3-Oxoacyl-[acyl-carrier protein] <=> (3R)-3-Hydroxyacyl-[acyl-carrier protein]. (3R)-3-Hydroxyacyl-[acyl-carrier protein] + NADP+ <=> 3-Oxoacyl-[acyl-carrier protein] + NADPH + H+ (R02767, EC 1.1.1.100). Catalysed by 3-oxoacyl-[acyl-carrier protein] reductase: M3M28_06435, M3M28_09365, M3M28_01685.
  Hexadecanoyl-[acp] + Malonyl-[acyl-carrier protein] => 3-Oxostearoyl-[acp]. Hexadecanoyl-[acp] + Malonyl-[acyl-carrier protein] <=> 3-Oxostearoyl-[acp] + Acyl-carrier protein + CO2 (R07762, EC 2.3.1.179). Catalysed by 3-oxoacyl-[acyl-carrier-protein] synthase II: M3M28_06000, M3M28_08705.
  3-Oxostearoyl-[acp] <=> (3R)-3-Hydroxyoctadecanoyl-[acyl-carrier protein]. 3-Oxostearoyl-[acp] + NADPH + H+ <=> (3R)-3-Hydroxyoctadecanoyl-[acyl-carrier protein] + NADP+ (R07763, EC 1.1.1.100). Catalysed by 3-oxoacyl-[acyl-carrier protein] reductase: M3M28_06435, M3M28_09365, M3M28_01685.
  Long-chain fatty acid => Long-chain acyl-CoA. ATP + Long-chain fatty acid + CoA <=> AMP + Diphosphate + Long-chain acyl-CoA (R00390, EC 6.2.1.3). Catalysed by long-chain-fatty-acid---CoA ligase: M3M28_04705, M3M28_07455, M3M28_02950.

## Other genes on the map
  M3M28_06005: acyl carrier protein [K02078]

## Modules complete in this genome
  beta-Oxidation, acyl-CoA synthesis (M00086)
